Organism: Setaria italica
Source: MapMan bin assignment (PLAZA 5.0)

Genes assigned to this bin (1):
- Seita.7G272300

MapMan bin: Protein biosynthesis > aminoacyl-tRNA synthetase activities > arginine-tRNA ligase
Identifier: 17.2.2
Parent bin: Protein biosynthesis > aminoacyl-tRNA synthetase activities
